Lysosome - Brevibacillus sedimenti
KEGG pathway ased04142
Organism: Brevibacillus sedimenti (Prokaryotes > Bacteria > Bacilli > Brevibacillus)
Projected from a reference pathway through KEGG orthologs, so not all of it need apply to this organism.
Only part of this genome's gene assignments is listed here.
Class: Cellular Processes > Transport and catabolism

[Genes]
* IRT44_11360: beta-N-acetylglucosaminidase domain-containing protein [K01197; EC 3.2.1.35]
* IRT44_10245: beta-N-acetylhexosaminidase [K12373; EC 3.2.1.52]
